Pathway: Fluorobenzoate degradation - Sulfuritalea hydrogenivorans
KEGG pathway shd00364
Organism: Sulfuritalea hydrogenivorans (Prokaryotes > Bacteria > Betaproteobacteria > Sulfuritalea)
Genes are placed on KEGG's reference pathway by orthology. The organism may not use every step.
Class: Metabolism > Xenobiotics biodegradation and metabolism

## Reactions
* 5-Fluoromuconolactone => 2-Maleylacetate. 5-Fluoromuconolactone + H2O <=> 2-Maleylacetate + Hydrofluoric acid (R08120, EC 3.1.1.45). Catalysed by carboxymethylenebutenolidase: SUTH_03449, SUTH_01686.
* 4-Fluoromuconolactone => 2-Maleylacetate. 4-Fluoromuconolactone + H2O <=> 2-Maleylacetate + Hydrofluoric acid (R08121, EC 3.1.1.45). Catalysed by carboxymethylenebutenolidase: SUTH_03449, SUTH_01686.
